Myo-inositol biosynthesis in Fusarium anthophilum

Class: Polyol metabolism. Proteins placed by automatic annotation (unreviewed entries).

Sub-pathway: myo-inositol from D-glucose 6-phosphate
Step 1 of 2: inositol-3-phosphate synthase (EC 5.5.1.4). Genes: FANTH_11214 (A0A8H5DUX7)
  D-glucose 6-phosphate = 1D-myo-inositol 3-phosphate [RHEA:10716]
Step 2 of 2: inositol-phosphate phosphatase (EC 3.1.3.25). Genes: FANTH_13046 (A0A8H4YQ40), FANTH_135 (A0A8H4ZYW4), FANTH_3164 (A0A8H5E901)
  a myo-inositol phosphate + H2O = myo-inositol + phosphate [RHEA:24056]
